Amino acid metabolism > degradation > aromatic amino acid
Durio zibethinus, MapMan bin assignment (PLAZA 5.0)

Identifier: 4.2.8
Parent bin: Amino acid metabolism > degradation
Child terms with annotated genes: Amino acid metabolism > degradation > aromatic amino acid > aromatic-amino-acid aminotransferase (1); Amino acid metabolism > degradation > aromatic amino acid > aromatic amino acid decarboxylase (9); Amino acid metabolism > degradation > aromatic amino acid > tyrosine (11)

Amino acid metabolism > degradation > aromatic amino acid > aromatic-amino-acid aminotransferase (1):
Duzib235G0952

Amino acid metabolism > degradation > aromatic amino acid > aromatic amino acid decarboxylase (9):
Duzib078G0001 Duzib106G1314 Duzib128G2039 Duzib132G0598 Duzib138G0149 Duzib138G0529 Duzib138G0985 Duzib138G1657 Duzib248G1452

Amino acid metabolism > degradation > aromatic amino acid > tyrosine (11):
Duzib052G0537, Duzib052G0875, Duzib052G1179, Duzib052G1251, Duzib138G1114, Duzib170G0488, Duzib188G0001, Duzib192G1033, Duzib213G0107, Duzib235G0086, Duzib235G0539
